One subsystem of EMBL GEMs Croceitalea dokdonensis DOKDO 023, a genome-scale metabolic model of Croceitalea dokdonensis DOKDO 023: 22 reactions and 10 genes.
The model file names no subsystems; reactions are grouped by the subsystem or pathway that their identifiers have in BiGG, VMH, KEGG or MetaCyc, so a group may be only a fragment of its pathway.

reaction | equation | compartment | EC | gene rule | PMID
Calcium / sodium antiporter (1:1) | Calcium [cytosol] + Sodium [periplasm] ⇌ Sodium [cytosol] + Calcium [periplasm] | several | - | WP_054560274.1 | -
Cadmium (+2) transport in via permease (no H+) | Cadmium [periplasm] → Cadmium [cytosol] | several | - | WP_054558836.1 | -
Chloride transport out via proton antiport (2:1) (periplasm) | H+ [cytosol] + 2 Chloride [periplasm] → 2 Chloride [cytosol] + H+ [periplasm] | several | - | WP_054558810.1 | -
Cobalt transport in via permease (no H+) | Co2+ [periplasm] → Co2+ [cytosol] | several | - | WP_054558836.1 | -
Copper transport in via permease (no H+) | Cu2+ [periplasm] → Cu2+ [cytosol] | several | - | WP_054558836.1 | -
Iron (II) transport via ABC system (periplasm) | ATP [cytosol] + H2O [cytosol] + Fe2+ [periplasm] → ADP [cytosol] + Fe2+ [cytosol] + H+ [cytosol] + Phosphate [cytosol] | several | - | WP_054558163.1 or WP_054558605.1 | -
Iron (+2) transport in via permease (no H+) | Fe2+ [periplasm] → Fe2+ [cytosol] | several | - | WP_054558836.1 | -
Iron (III) transport via ABC system (periplasm to cytoplasm) | ATP [cytosol] + H2O [cytosol] + Fe3+ [periplasm] → ADP [cytosol] + Fe3+ [cytosol] + H+ [cytosol] + Phosphate [cytosol] | several | 3.6.3.30 | - | -
Manganese transport in via permease (no H+) | Mn2+ [periplasm] → Mn2+ [cytosol] | several | - | WP_054558836.1 | -
Sodium transport out via proton antiport (cytoplasm to periplasm) | Sodium [cytosol] + H+ [periplasm] → H+ [cytosol] + Sodium [periplasm] | several | - | WP_054559254.1 or WP_054559889.1 | -
Ammonia reversible transport (periplasm) | Ammonium [periplasm] ⇌ Ammonium [cytosol] | several | - | none (spontaneous) | -
Nitrite transport in via proton symport, reversible (periplasm) | H+ [periplasm] + Nitrite [periplasm] ⇌ H+ [cytosol] + Nitrite [cytosol] | several | - | WP_054558952.1 | -
NO transport (diffusion) | Nitric oxide [periplasm] ⇌ Nitric oxide [cytosol] | several | - | none (spontaneous) | -
O2 transport via diffusion (periplasm) | O2 [periplasm] ⇌ O2 [cytosol] | several | - | none (spontaneous) | -
Salmochelin S4 Fe III transport via ABC system periplasm | ATP [cytosol] + H2O [cytosol] + Salmochelin-S4-Fe-III [periplasm] → ADP [cytosol] + H+ [cytosol] + Phosphate [cytosol] + Salmochelin-S4-Fe-III [cytosol] | several | - | - | -
Salmochelin S4 Fe III reduction Fe III unloading | FADH2 + 2 Salmochelin-S4-Fe-III → FAD + 2 Fe2+ + 2 H+ + 2 Salmochelin-S4 | cytosol | - | - | -
Salmochelin S4 transport secretion periplasm | H+ [periplasm] + Salmochelin-S4 [periplasm] → H+ [cytosol] + Salmochelin-S4 [extracellular space] | several | - | - | -
Sulfate transport in via proton symport (periplasm to cytoplasm) | H+ [periplasm] + Sulfate [periplasm] → H+ [cytosol] + Sulfate [cytosol] | several | - | - | -
Thiosulfate transport via ABC system (periplasm) | ATP [cytosol] + H2O [cytosol] + Thiosulfate [periplasm] → ADP [cytosol] + H+ [cytosol] + Phosphate [cytosol] + Thiosulfate [cytosol] | several | 3.6.3.25 | - | -
Zinc transport in via permease (no H+) | Zinc [periplasm] → Zinc [cytosol] | several | - | WP_054558836.1 | -
Potassium transport in via proton symport (periplasm) | H+ [periplasm] + Potassium [periplasm] → H+ [cytosol] + Potassium [cytosol] | several | - | WP_054559373.1 or WP_054560554.1 | -
Potassium transport out via proton antiport (periplasm) | Potassium [cytosol] + H+ [periplasm] → H+ [cytosol] + Potassium [periplasm] | several | - | WP_054559254.1 | -

Subsystem: Inorganic Ion Transport and Metabolism